K4B7X9
Organism: Solanum lycopersicum

Ligands in cell-cell communication lists:
HSC80 (Heat shock cognate protein 80): listed by PlantPhoneDB; from orthologs
K4AVQ8: listed by PlantPhoneDB; from orthologs
K4B0Y8: listed by PlantPhoneDB; from orthologs
K4B3K8: listed by PlantPhoneDB; from orthologs
K4BEL1: listed by PlantPhoneDB; from orthologs
K4BL73: listed by PlantPhoneDB; from orthologs
K4CV66: listed by PlantPhoneDB; from orthologs
K4CXH9: listed by PlantPhoneDB; from orthologs
K4CXL8: listed by PlantPhoneDB; from orthologs
K4D103: listed by PlantPhoneDB; from orthologs
K4DAZ7: listed by PlantPhoneDB; from orthologs
K4DHR7: listed by PlantPhoneDB; from orthologs
K4DHS4: listed by PlantPhoneDB; from orthologs
LOC101265661: listed by PlantPhoneDB; from orthologs
MAPK4: listed by PlantPhoneDB; from orthologs
MAPK4-2: listed by PlantPhoneDB; from orthologs
MPK1: listed by PlantPhoneDB; from orthologs
MPK2: listed by PlantPhoneDB; from orthologs
MPK3: listed by PlantPhoneDB; from orthologs
MPK9: listed by PlantPhoneDB; from orthologs
MRLK1: listed by PlantPhoneDB; from orthologs
MRLK3: listed by PlantPhoneDB; from orthologs
MRLK4: listed by PlantPhoneDB; from orthologs
Q6UJX4: listed by PlantPhoneDB; from orthologs
SlMMP1: listed by PlantPhoneDB; from orthologs
SlMMP2: listed by PlantPhoneDB; from orthologs
UBI3 (Ubiquitin-ribosomal protein eS31 fusion protein): listed by PlantPhoneDB; from orthologs